371142.5 (emmamglass/ProbioticsAndWomensHealth): Tyrosine metabolism
Organism: Sphingobacterium daejeonense
10 reactions and 16 genes.
The model file names no subsystems; reactions are grouped by the subsystem or pathway that their identifiers have in BiGG, VMH, KEGG or MetaCyc, so a group may be only a fragment of its pathway.
The model names genes by KEGG entries, such as bag:Bcoa_1587. These are probably homologs, not this organism's own genes.

reaction | equation | compartment | EC | gene rule | PMID
3-Fumarylpyruvate Fumarylhydrolase | 3-Fumarylpyruvate + H2O → Pyruvate + H+ + Fumarate | cytosol | 3.7.1.-, 3.7.1.20, 3.7.1.5 | bag:Bcoa_1587 | -
rxn01203 | 4-Oxobutanoate + Pyruvate ⇌ 2,4-Dihydroxyhept-2-enedioate | cytosol | 4.1.2.- | sdj:NCTC13534_02133 or dfe:Dfer_1896 | -
3,4-Dihydroxy-L-Phenylalanine:Oxygen 4,5-Oxidoreductase (Recyclizing) | L-Dopa + O2 → 4-(L-Alanin-3-yl)-2-hydroxy-cis,cis-muconate 6-semialdehyde + H+ | cytosol | 1.13.11.-, 1.13.11.29 | mtv:RVBD_0781 or smiz:4412673_02752 | -
Gentisate:oxygen 1,2-oxidoreductase (decyclizing) | Gentisate + O2 → Maleylpyruvate + H+ | cytosol | 1.13.11.4 | fmg:HYN48_11330 | -
4-Fumarylacetoacetate fumarylhydrola | Fumarylacetoacetate + H2O → H+ + Fumarate + Acetoacetate | cytosol | 3.7.1.2 | sdj:NCTC13534_03963 | -
3,4-Dihydroxyphenylglycolaldehyde Reductase | 3,4-Dihydroxymandelaldehyde + NADH + H+ ⇌ 3,4-Dihydroxyphenylethyleneglycol + NAD | cytosol | 1.1.1.1 | lfu:HR49_11570 or cmr:Cycma_4111 or brl:BZG35_12830 or sca:SCA_2269 or nax:HC341_07515 | -
5-carboxymethyl-2-hydroxymuconic-semialdehyde:NAD+ oxidoreductase | 5-Carboxymethyl-2-hydroxymuconic semialdehyde + H2O + NAD ⇌ 5-Carboxymethyl-2-hydroxymuconate + NADH + 2 H+ | cytosol | 1.1.1.312, 1.2.1.45, 1.2.1.60 | maur:BOH66_06350 or nor:FA702_07545 | -
5-Carboxymethyl-2-hydroxymuconic-semialdehyde:NADP+ oxidoreductase | H2O + NADP + 5-Carboxymethyl-2-hydroxymuconic semialdehyde ⇌ NADPH + 2 H+ + 5-Carboxymethyl-2-hydroxymuconate | cytosol | 1.1.1.312, 1.2.1.45 | maur:BOH66_06350 or nor:FA702_07545 | -
L-Tyrosine Phenol-Lyase (Deaminating; Pyruvate-Forming) | H2O + L-Tyrosine → Phenol + NH3 + Pyruvate | cytosol | 4.1.99.2 | smiz:4412673_01210 | -
Homogentisate 1,2-dioxygenase | O2 + Homogentisate → 4-Maleylacetoacetate + H+ | cytosol | 1.13.11.5 | smiz:4412673_02779 | -

Genes: bag:Bcoa_1587, mtv:RVBD_0781, smiz:4412673_02752, sdj:NCTC13534_02133, dfe:Dfer_1896, fmg:HYN48_11330, sdj:NCTC13534_03963, lfu:HR49_11570, cmr:Cycma_4111, brl:BZG35_12830, sca:SCA_2269, nax:HC341_07515, maur:BOH66_06350, nor:FA702_07545, smiz:4412673_01210, smiz:4412673_02779